MapMan bin: Cytoskeleton organisation > cytoskeleton-plasma membrane-cell wall interface
Species: Arabidopsis thaliana
Database: MapMan bin assignment (PLAZA 5.0)
Identifier: 20.6
Parent bin: Cytoskeleton organisation
Child terms with annotated genes: Cytoskeleton organisation > cytoskeleton-plasma membrane-cell wall interface > integrin-like protein (AT14a) (10); Cytoskeleton organisation > cytoskeleton-plasma membrane-cell wall interface > microtubule - plasma membrane linkage regulator (IQD13) (2)

Cytoskeleton organisation > cytoskeleton-plasma membrane-cell wall interface > integrin-like protein (AT14a) (10):
- AT4G34330 (transmembrane protein, putative (DUF677))
- AT3G28320 (uncharacterized protein)
- AT5G66660 (pectinesterase, putative (DUF677))
- AT14A (transmembrane protein, putative (DUF677))
- AT4G34320 (transmembrane protein, putative (DUF677))
- AT3G28270 (transmembrane protein, putative (DUF677))
- AT2G18630 (transmembrane protein, putative (DUF677))
- AT5G66675 (transmembrane protein, putative (DUF677))
- AT5G66670 (pectinesterase, putative (DUF677))
- AT3G28310 (hypothetical protein (DUF677))

Cytoskeleton organisation > cytoskeleton-plasma membrane-cell wall interface > microtubule - plasma membrane linkage regulator (IQD13) (2):
IQD14 IQD13
